A KEGG organism pathway
Organism: Bremerella sp. P1 (Prokaryotes > Bacteria > Planctomycetota > Bremerella)
Projected from a reference pathway through KEGG orthologs, so not all of it need apply to this organism.

[Genes]
* fliE (PSR63_03690): flagellar hook-basal body complex protein FliE [K02408]
* PSR63_03685: hypothetical protein [K02409]
* PSR63_03680: FliG C-terminal domain-containing protein [K02410]
* fliG (PSR63_27725): flagellar motor switch protein FliG [K02410]
* PSR63_03675: FliH/SctL family protein [K02411]
* PSR63_03670: FliI/YscN family ATPase [K02412; EC 7.4.2.8]
* PSR63_03665: flagellar FliJ family protein [K02413]
* PSR63_03655: flagellar hook-length control protein FliK [K02414]
* fliM (PSR63_18100): flagellar motor switch protein FliM [K02416]
* fliN (PSR63_03620): flagellar motor switch protein FliN [K02417]
* PSR63_14785: FliM/FliN family flagellar motor switch protein [K02417]
* PSR63_03615: flagellar biosynthetic protein FliO [K02418]
* PSR63_03610: flagellar type III secretion system pore protein FliP [K02419]
* fliQ (PSR63_03605): flagellar biosynthesis protein FliQ [K02420]
* PSR63_03600: flagellar biosynthetic protein FliR [K02421]
* flhA (PSR63_03580): flagellar biosynthesis protein FlhA [K02400]
* PSR63_14430: FHIPEP family type III secretion protein [K02400]
* flhB (PSR63_03595): flagellar biosynthesis protein FlhB [K02401]
* flgA (PSR63_15140): flagellar basal body P-ring formation chaperone FlgA [K02386]
* PSR63_03700: flagellar basal body rod protein FlgB [K02387]
* flgC (PSR63_03695): flagellar basal body rod protein FlgC [K02388]
* PSR63_03650: flagellar hook capping FlgD N-terminal domain-containing protein [K02389]
* PSR63_03645: flagellar hook-basal body complex protein [K02390]
* PSR63_15150: flagellar hook-basal body protein [K02391]
* flgG (PSR63_15145): flagellar basal-body rod protein FlgG [K02392]
* PSR63_15135: flagellar basal body L-ring protein FlgH [K02393]
* PSR63_15130: flagellar basal body P-ring protein FlgI [K02394]
* flgK (PSR63_15115): flagellar hook-associated protein FlgK [K02396]
* flgL (PSR63_15110): flagellar hook-associated protein FlgL [K02397]
* PSR63_15095: flagellin [K02406]
* fliD (PSR63_15090): flagellar filament capping protein FliD [K02407]
* fliS (PSR63_15085): flagellar export chaperone FliS [K02422]
* PSR63_03635: motility protein [K02556]
* PSR63_03630: flagellar motor protein MotB [K02557]
* PSR63_03400: flagellar biosynthesis anti-sigma factor FlgM [K02398]
* PSR63_03425: sigma-70 family RNA polymerase sigma factor [K03086]
* PSR63_10940: sigma-70 family RNA polymerase sigma factor [K03086]
* PSR63_13985: sigma-70 family RNA polymerase sigma factor [K03086]
* PSR63_14955: RNA polymerase sigma factor RpoD/SigA [K03086]
* PSR63_17620: RNA polymerase sigma factor RpoD/SigA [K03086]
* PSR63_22165: sigma-70 family RNA polymerase sigma factor [K03086]
* rpoN (PSR63_27310): RNA polymerase factor sigma-54 [K03092]
* PSR63_03560: FliA/WhiG family RNA polymerase sigma factor [K02405]
* PSR63_06790: sigma-70 family RNA polymerase sigma factor [K02405]

Name of this pathway: Flagellar assembly - Bremerella sp. P1
KEGG pathway brem02040
Class: Cellular Processes > Cell motility

[Related pathways]
* Bacterial chemotaxis; Bacterial secretion system
